Organism: Micromonas commoda
Source: MapMan bin assignment (PLAZA 5.0)

Genes assigned to this bin (1):
- MCO03G300

MapMan bin: Protein homeostasis > ubiquitin-proteasome system > ubiquitin-fold protein deconjugation > ubiquitin deconjugation > UBP deubiquitinase activities > deubiquitinase (UBP3-4)
Identifier: 19.2.3.1.1.2
Parent bin: Protein homeostasis > ubiquitin-proteasome system > ubiquitin-fold protein deconjugation > ubiquitin deconjugation > UBP deubiquitinase activities
